Pathway: Methane metabolism - Catenovulum adriaticum
KEGG pathway catt00680
Organism: Catenovulum adriaticum (Prokaryotes > Bacteria > other Gammaproteobacteria > Catenovulum)
The steps and any description are KEGG's general ones. This genome's genes are matched to them by orthology.
Class: Metabolism > Energy metabolism

Serine biosynthesis, glycerate-3P => serine (module M00020, complete in this genome)
1) 3-Phospho-D-glycerate => 3-Phosphonooxypyruvate. 3-Phospho-D-glycerate + NAD+ <=> 3-Phosphonooxypyruvate + NADH + H+ (R01513, EC 1.1.1.95). Catalysed by D-3-phosphoglycerate dehydrogenase / 2-oxoglutarate reductase: serA (OLW01_02620), OLW01_05120.
2) 3-Phosphonooxypyruvate => O-Phospho-L-serine. O-Phospho-L-serine + 2-Oxoglutarate <=> 3-Phosphonooxypyruvate + L-Glutamate (R04173, EC 2.6.1.52). Catalysed by phosphoserine aminotransferase: OLW01_05125, serC (OLW01_06415).
3) O-Phospho-L-serine => L-Serine. O-Phospho-L-serine + H2O <=> L-Serine + Orthophosphate (R00582, EC 3.1.3.3). Catalysed by phosphoserine phosphatase: serB (OLW01_07350).

Formaldehyde assimilation, serine pathway (module M00346, partly present)
1) Glycine => L-Serine. 5,10-Methylenetetrahydrofolate + Glycine + H2O <=> Tetrahydrofolate + L-Serine (R00945, EC 2.1.2.1). Catalysed by glycine hydroxymethyltransferase: OLW01_06100.
2) L-Serine => Hydroxypyruvate. Reaction R00588. No gene is listed for this step.
3) Hydroxypyruvate => D-Glycerate. D-Glycerate + NAD+ <=> Hydroxypyruvate + NADH + H+ (R01388, EC 1.1.1.29). Catalysed by glycerate dehydrogenase: OLW01_16235.
4) D-Glycerate => 2-Phospho-D-glycerate. D-Glycerate + ATP <=> 2-Phospho-D-glycerate + ADP (R08572, EC 2.7.1.165). Catalysed by glycerate 2-kinase: OLW01_15340.
5) 2-Phospho-D-glycerate <=> Phosphoenolpyruvate. 2-Phospho-D-glycerate <=> Phosphoenolpyruvate + H2O (R00658, EC 4.2.1.11). Catalysed by enolase 1/2/3: eno (OLW01_05000).
6) Phosphoenolpyruvate => Oxaloacetate. Orthophosphate + Oxaloacetate <=> H2O + Phosphoenolpyruvate + CO2 (R00345, EC 4.1.1.31). Catalysed by phosphoenolpyruvate carboxylase: ppc (OLW01_03470).
7) Oxaloacetate => (S)-Malate. (S)-Malate + NAD+ <=> Oxaloacetate + NADH + H+ (R00342, EC 1.1.1.37). Catalysed by malate dehydrogenase: mdh (OLW01_12010).
8) (S)-Malate => L-Malyl-CoA. Reaction R01256. No gene is listed for this step.
9) L-Malyl-CoA => Glyoxylate. Reaction R00473. No gene is listed for this step.
10) Glyoxylate => Glycine. Reaction R00588. No gene is listed for this step.

Formaldehyde assimilation, xylulose monophosphate pathway (module M00344, partly present)
1) Formaldehyde => Glycerone. Reaction R01440. No gene is listed for this step.
2) Glycerone => Glycerone phosphate. Reaction R01011. No gene is listed for this step.
3) Glycerone phosphate <=> D-Fructose 1,6-bisphosphate. D-Fructose 1,6-bisphosphate <=> Glycerone phosphate + D-Glyceraldehyde 3-phosphate (R01068, EC 4.1.2.13). Catalysed by fructose-bisphosphate aldolase, class II: fbaA (OLW01_14960), fbaA (OLW01_17850).
4) D-Fructose 1,6-bisphosphate => D-Fructose 6-phosphate. D-Fructose 1,6-bisphosphate + H2O <=> D-Fructose 6-phosphate + Orthophosphate (R00762, EC 3.1.3.11). Catalysed by fructose-1,6-bisphosphatase I: OLW01_14955, OLW01_17845.

Further reactions
Acetate <=> Acetyl phosphate. ATP + Acetate <=> ADP + Acetyl phosphate (R00315, EC 2.7.2.1). Catalysed by acetate kinase: OLW01_13540.
Acetyl phosphate <=> Acetyl-CoA. Acetyl-CoA + Orthophosphate <=> CoA + Acetyl phosphate (R00230, EC 2.3.1.8). Catalysed by phosphate acetyltransferase: pta (OLW01_13545).
Acetate <=> Acetyl-CoA. ATP + Acetate + CoA <=> AMP + Diphosphate + Acetyl-CoA (R00235, EC 6.2.1.1). Catalysed by acetyl-CoA synthetase: acs (OLW01_04895).
(2R)-3-Sulfolactate => 3-Sulfopyruvate. (2R)-3-Sulfolactate + NAD+ <=> 3-Sulfopyruvate + NADH + H+ (R07136, EC 1.1.1.37). Catalysed by malate dehydrogenase: mdh.
L-Serine => 5,10-Methylenetetrahydromethanopterin. L-Serine + 5,6,7,8-Tetrahydromethanopterin <=> 5,10-Methylenetetrahydromethanopterin + Glycine + H2O (R09099, EC 2.1.2.1). Catalysed by glycine hydroxymethyltransferase: OLW01_06100.
2-Phospho-D-glycerate <=> 3-Phospho-D-glycerate (R01518, EC 5.4.2.12). Catalysed by 2,3-bisphosphoglycerate-independent phosphoglycerate mutase: gpmM (OLW01_01465).
S-(Hydroxymethyl)glutathione => S-Formylglutathione. S-(Hydroxymethyl)glutathione + NAD+ <=> S-Formylglutathione + NADH + H+ (R06983, EC 1.1.1.284). Catalysed by S-(hydroxymethyl)glutathione dehydrogenase / alcohol dehydrogenase: OLW01_12595.
S-Formylglutathione => Formate. S-Formylglutathione + H2O <=> Formate + Glutathione (R00527, EC 3.1.2.12). Catalysed by S-formylglutathione hydrolase: fghA (OLW01_12600).

Modules complete in this genome
Serine biosynthesis, glycerate-3P => serine (M00020)
